# NOD-like receptor signaling pathway - Etheostoma spectabile (orangethroat darter)
KEGG pathway esp04621
Organism: Etheostoma spectabile (orangethroat darter) (Eukaryotes > Animals > Fishes > other Teleostei)
The steps and any description are KEGG's general ones. This genome's genes are matched to them by orthology.
Class: Organismal Systems > Immune system

Specific families of pattern recognition receptors are responsible for detecting various pathogens and generating innate immune responses. The intracellular NOD-like receptor (NLR) family contains more than 20 members in mammals and plays a pivotal role in the recognition of intracellular ligands. NOD1 and NOD2, two prototypic NLRs, sense the cytosolic presence of the bacterial peptidoglycan fragments that escaped from endosomal compartments, driving the activation of NF-{kappa}B and MAPK, cytokine production and apoptosis. On the other hand, a different set of NLRs induces caspase-1 activation through the assembly of multiprotein complexes called inflammasomes. The activated of caspase-1 regulates maturation of the pro-inflammatory cytokines IL-1B, IL-18 and drives pyroptosis.

## Interactions and regulation (reference wiring, genes placed by orthology)
  sugt1 activates nod1.
  nod1 activates ripk2.
  ripk2 activates ikbkg.
  ikbkg binds ikbkb/116705198 [IKBKA]/116670894 [IKBKA].
  ikbkb/116705198 [IKBKA]/116670894 [IKBKA] activates nfkbiab/116706183 [NFKBIA] by phosphorylation.
  nfkbiab/116706183 [NFKBIA] dissociates from rela.
  rela activates il1b, il6, 116702065 [TNF] and cxcl19/116706100 [IL8].
  ripk2 activates tab1/tab2/tab3.
  tab1/tab2/tab3 binds map3k7/116669778 [MAP3K7].
  map3k7/116669778 [MAP3K7] activates ikbkb/116705198 [IKBKA]/116670894 [IKBKA], mapk1/mapk3, mapk9 group (mapk9, mapk8a, mapk10, 116671539 [JNK]) and mapk14a group (mapk14a, mapk13, mapk12a, mapk14b, mapk11, zgc:171775, 116673224 [P38]) by phosphorylation.
  mapk1/mapk3 activates jun group (jun, june, 116677748 [JUN], 116698745 [JUN]) by phosphorylation.
  jun group activates il1b, il6, 116702065 [TNF] and cxcl19/116706100 [IL8].
  mapk14a group activates jun group by phosphorylation.
  mapk9 group activates jun group by phosphorylation.
  sharpin group (sharpin, rbck1, rnf31, 116672047 [RBCK1], 116672603 [RNF31], 116678163 [RNF31]) activates ripk2 by ubiquitination.
  xiap activates ripk2 by ubiquitination.
  birc2 activates ripk2 by ubiquitination.
  trip6 activates ripk2.
  traf2a group (traf2a, traf2b, traf6, 116704577 [TRAF2]) activates ripk2.
  tnfaip3 activates ripk2.
  nod2 activates mavs/116686108 [MAVS].
  erbin inhibits nod2.
  nod2 activates ripk2, atg12 and atg5.
  atg5 binds atg12.
  atg5 activates gabarapb group (gabarapb, map1lc3cl, map1lc3b, zgc:92606, 116693480 [GABARAP], 116693481 [GABARAP]).
  atg12 activates gabarapb group.
  nlrx1 inhibits mavs/116686108 [MAVS].
  ikbke binds tank.
  ikbke activates irf3/irf7 by phosphorylation.
  irf3/irf7 activates ifnphi4.
  ATP activates p2rx7.
  pycard activates 116672700 [CASP1].
  Calcium cation activates casr/olfcb1/116669917 [GPRC6A].
  casr/olfcb1/116669917 [GPRC6A] activates plcb1l group (plcb1l, plcb4b, plcb3, plcb2, 116705016 [PLCB]).
  plcb1l group activates D-myo-Inositol 1,4,5-trisphosphate.
  D-myo-Inositol 1,4,5-trisphosphate activates itpr1b/itpr2/116687772 [ITPR1].
  itpr1b/itpr2/116687772 [ITPR1] activates Calcium cation.
  pycard binds 116672700 [CASP1].
  casp8/116698766 [CASP8] activates 116672700 [CASP1].
  casp8/116698766 [CASP8] binds fadd.
  ticam1 activates irf3/irf7.
  ifnphi4 activates 116698079 [IFNAR2].
  116698079 [IFNAR2] activates jak1 and tyk2.
  jak1 binds tyk2.
  jak1 activates stat1a/stat2/116698329 [STAT1].
  nampt2/nampt1 activates cybb.
  cybb binds cyba.
  L-Homocysteine activates cybb.
  ripk1l group (ripk1l, ripk3, 116676848 [RIPK3], 116678473 [RIPK3], 116684150 [RIPK3], 116694699 [RIPK3], 116702278 [RIPK3]) activates dnm1l/si:dkey-32e23.4/116673074 [DNM1L].
  dhx33 binds mavs/116686108 [MAVS].
  mavs/116686108 [MAVS] binds mfn1b/mfn2.
  txnipa binds txnb/txn2.
  sugt1 binds hsp90aa1.2.
  myd88 activates irak4.
  irak4 binds traf6.
  irak4 activates ikbkg.
  nfkbiab/116706183 [NFKBIA] activates rela by dissociation.
  traf6 binds ikbkg.
  116672700 [CASP1] activates il1b.
  rhoaa group (rhoaa, rhoab, rhoca, 116692455 [RHOA], 116687703 [RHOA]) activates pkn1a/pkn1b/pkn2a.
  rela activates ifnphi4.

## Genes
  nod1 (116690780): nucleotide-binding oligomerization domain-containing protein 1 isoform X1 [K08727]
  ripk2 (116699318): LOW QUALITY PROTEIN: receptor-interacting serine/threonine-protein kinase 2-like [K08846; EC 2.7.11.1]
  ikbkg (116693209): NF-kappa-B essential modulator isoform X1 [K07210]
  116705198: inhibitor of nuclear factor kappa-B kinase subunit alpha-like isoform X1 [K04467; EC 2.7.11.10]
  116670894: inhibitor of nuclear factor kappa-B kinase subunit alpha-like [K04467; EC 2.7.11.10]
  ikbkb (116688937): inhibitor of nuclear factor kappa-B kinase subunit beta [K07209; EC 2.7.11.10]
  116706183: NF-kappa-B inhibitor alpha-like [K04734]
  nfkbiab (116670651): NF-kappa-B inhibitor alpha isoform X1 [K04734]
  rela (116707180): putative transcription factor p65 homolog isoform X1 [K04735]
  il1b (116689682): interleukin-1 beta [K04519]
  il6 (116701753): interleukin 6 [K05405]
  116702065: tumor necrosis factor superfamily, member 2 [K03156]
  116706100: interleukin 8 [K10030]
  cxcl19 (116707268): interleukin 8 [K10030]
  nod2 (116690303): nucleotide-binding oligomerization domain-containing protein 2 isoform X1 [K10165]
  map3k7 (116706210): mitogen-activated protein kinase kinase kinase 7 isoform X1 [K04427; EC 2.7.11.25]
  116669778: mitogen-activated protein kinase kinase kinase 7-like [K04427; EC 2.7.11.25]
  tab1 (116700613): TGF-beta-activated kinase 1 and MAP3K7-binding protein 1 isoform X1 [K04403]
  tab2 (116705943): TGF-beta-activated kinase 1 and MAP3K7-binding protein 2 isoform X1 [K04404]
  tab3 (116695153): TGF-beta-activated kinase 1 and MAP3K7-binding protein 3 isoform X1 [K12793]
  mapk1 (116690322): mitogen-activated protein kinase 1 [K04371; EC 2.7.11.24]
  mapk3 (116703753): mitogen-activated protein kinase 1-like [K04371; EC 2.7.11.24]
  mapk9 (116697416): mitogen-activated protein kinase 9-like [K04440; EC 2.7.11.24]
  mapk8a (116705432): mitogen-activated protein kinase 8-like isoform X1 [K04440; EC 2.7.11.24]
  116671539: mitogen-activated protein kinase 8 [K04440; EC 2.7.11.24]
  mapk10 (116703876): mitogen-activated protein kinase 10 isoform X1 [K04440; EC 2.7.11.24]
  zgc:171775 (116691890): mitogen-activated protein kinase 14A-like [K04441; EC 2.7.11.24]
  mapk14a (116692206): mitogen-activated protein kinase 14A-like isoform X1 [K04441; EC 2.7.11.24]
  mapk13 (116693198): mitogen-activated protein kinase 13-like [K04441; EC 2.7.11.24]
  mapk12a (116693572): mitogen-activated protein kinase 12-like [K04441; EC 2.7.11.24]
  mapk14b (116687835): mitogen-activated protein kinase 14A isoform X1 [K04441; EC 2.7.11.24]
  mapk11 (116673128): mitogen-activated protein kinase 11-like isoform X1 [K04441; EC 2.7.11.24]
  116673224: mitogen-activated protein kinase 12-like isoform X1 [K04441; EC 2.7.11.24]
  116677748: transcription factor AP-1-like [K04448]
  116698745: transcription factor AP-1-like [K04448]
  jun (116695201): transcription factor AP-1-like [K04448]
  june (116704060): transcription factor AP-1-like [K04448]
  atg5 (116691436): autophagy protein 5 [K08339]
  atg12 (116691548): ubiquitin-like protein ATG12 [K08336]
  zgc:92606 (116691314): gamma-aminobutyric acid receptor-associated protein-like 1 [K08341]
  gabarapb (116686377): gamma-aminobutyric acid receptor-associated protein [K08341]
  116693480: gamma-aminobutyric acid receptor-associated protein-like 2 [K08341]
  116693481: gamma-aminobutyric acid receptor-associated protein-like 2 [K08341]
  map1lc3cl (116697266): microtubule-associated proteins 1A/1B light chain 3C [K10435]
  map1lc3b (116693908): microtubule-associated proteins 1A/1B light chain 3B [K10435]
  sugt1 (116698770): protein SGT1 homolog isoform X1 [K12795]
  sharpin (116698668): sharpin isoform X1 [K20894]
  rbck1 (116687739): ranBP-type and C3HC4-type zinc finger-containing protein 1 [K10630; EC 2.3.2.31]
  116672047: LOW QUALITY PROTEIN: ranBP-type and C3HC4-type zinc finger-containing protein 1-like [K10630; EC 2.3.2.31]
  116672603: E3 ubiquitin-protein ligase RNF31-like [K11974; EC 2.3.2.31]
  116678163: E3 ubiquitin-protein ligase RNF31-like [K11974; EC 2.3.2.31]
  rnf31 (116699627): E3 ubiquitin-protein ligase RNF31-like isoform X1 [K11974; EC 2.3.2.31]
  xiap (116697435): E3 ubiquitin-protein ligase XIAP [K04725; EC 2.3.2.27]
  trip6 (116686344): thyroid receptor-interacting protein 6 isoform X1 [K12792]
  erbin (116703862): erbin isoform X1 [K12796]
  birc2 (116700009): inhibitor of apoptosis protein-like [K16060]
  traf2a (116690145): LOW QUALITY PROTEIN: TNF receptor-associated factor 2-like [K03173; EC 2.3.2.27]
  116704577: TNF receptor-associated factor 2-like [K03173; EC 2.3.2.27]
  traf2b (116703984): TNF receptor-associated factor 2-like [K03173; EC 2.3.2.27]
  traf6 (116689192): TNF receptor-associated factor 6 isoform X1 [K03175; EC 2.3.2.27]
  tnfaip3 (116705091): tumor necrosis factor alpha-induced protein 3 [K11859; EC 3.4.19.12]
  116686108: proline-rich protein 36-like [K12648]
  mavs (116686116): LOW QUALITY PROTEIN: mitochondrial antiviral-signaling protein-like [K12648]
  ikbke (116688334): inhibitor of nuclear factor kappa-B kinase subunit epsilon isoform X1 [K07211; EC 2.7.11.10]
  tank (116698243): TRAF family member-associated NF-kappa-B activator [K12650]
  irf3 (116671420): interferon regulatory factor 3-like isoform X1 [K05411]
  irf7 (116694062): interferon regulatory factor 7 [K09447]
  ifnphi4 (116670973): interferon alpha [K05414]
  nlrx1 (116674162): NLR family member X1 isoform X1 [K12653]
  antxr1a (116690192): anthrax toxin receptor 1 [K20909]
  antxr1d (116705214): anthrax toxin receptor 1-like [K20909]
  antxr1c (116671520): anthrax toxin receptor 1-like [K20909]
  antxr2a (116689567): anthrax toxin receptor 2 isoform X1 [K20909]
  antxr2b (116703891): anthrax toxin receptor 2-like [K20909]
  pycard (116691564): uncharacterized protein LOC116691564 [K12799]
  116672700: caspase-1-like [K01370; EC 3.4.22.36]
  bcl2b (116698657): apoptosis regulator Bcl-2 [K02161]
  bcl2l1 (116692614): bcl-2-like protein 1 [K04570]
  116688562: Bcl-2-like 1 (apoptosis regulator Bcl-X) [K04570]
  ctsbb (116706388): cathepsin B-like [K01363; EC 3.4.22.1]
  ctsba (116688443): cathepsin B-like [K01363; EC 3.4.22.1]
  panx1 (116682072): pannexin-1 [K03443]
  panx1b (116695405): pannexin-1-like [K03443]
  p2rx7 (116689166): P2X purinoceptor 7 isoform X1 [K05220]
  trpm2 (116697672): transient receptor potential cation channel subfamily M member 2 [K04977; EC 3.6.1.13]
  116674376: LOW QUALITY PROTEIN: transient receptor potential cation channel subfamily M member 2-like [K04977; EC 3.6.1.13]
  116677260: LOW QUALITY PROTEIN: transient receptor potential cation channel subfamily M member 7-like [K04982; EC 2.7.11.1]
  casr (116700055): extracellular calcium-sensing receptor [K04612]
  olfcb1 (116706482): G-protein coupled receptor family C group 6 member A-like [K04622]
  116669917: G-protein coupled receptor family C group 6 member A-like [K04622]
  116705016: 1-phosphatidylinositol 4,5-bisphosphate phosphodiesterase beta-1-like [K05858; EC 3.1.4.11]
  plcb1l (116706249): 1-phosphatidylinositol 4,5-bisphosphate phosphodiesterase beta-1 isoform X1 [K05858; EC 3.1.4.11]
  plcb4b (116706250): 1-phosphatidylinositol 4,5-bisphosphate phosphodiesterase beta-4 [K05858; EC 3.1.4.11]
  plcb3 (116686556): 1-phosphatidylinositol 4,5-bisphosphate phosphodiesterase beta-3-like [K05858; EC 3.1.4.11]
  plcb2 (116670665): 1-phosphatidylinositol 4,5-bisphosphate phosphodiesterase beta-2 isoform X1 [K05858; EC 3.1.4.11]
  itpr1b (116687305): inositol 1,4,5-triphosphate receptor type 1 [K04958]
  116687772: inositol 1,4,5-triphosphate receptor type 1 [K04958]
  itpr2 (116694480): LOW QUALITY PROTEIN: inositol 1,4,5-trisphosphate receptor type 2 [K04959]
  vdac1 (116700318): voltage-dependent anion-selective channel protein 1 [K05862]
  vdac2 (116705243): voltage-dependent anion-selective channel protein 2 [K15040]
  116671390: voltage-dependent anion-selective channel protein 2-like isoform X1 [K15040]
  vdac3 (116688940): voltage-dependent anion-selective channel protein 2-like isoform X1 [K15041]
  zgc:56235 (116704016): voltage-dependent anion-selective channel protein 2-like isoform X1 [K15041]
  mcu (116705162): calcium uniporter protein, mitochondrial isoform X1 [K20858]
  dhx33 (116700455): ATP-dependent RNA helicase DHX33 [K17820; EC 5.6.2.6]
  mfn1b (116695745): mitofusin-1 [K21356; EC 3.6.5.-]
  mfn2 (116692635): mitofusin-2-like isoform X1 [K06030; EC 3.6.5.-]
  ripk1l (116698944): LOW QUALITY PROTEIN: receptor-interacting serine/threonine-protein kinase 1 [K02861; EC 2.7.11.1]
  116676848: receptor-interacting serine/threonine-protein kinase 3-like isoform X1 [K08847; EC 2.7.11.1]
  116678473: receptor-interacting serine/threonine-protein kinase 3-like [K08847; EC 2.7.11.1]
  116684150: receptor-interacting serine/threonine-protein kinase 3-like [K08847; EC 2.7.11.1]
  ripk3 (116707151): receptor-interacting serine/threonine-protein kinase 3-like isoform X1 [K08847; EC 2.7.11.1]
  116694699: receptor-interacting serine/threonine-protein kinase 3-like [K08847; EC 2.7.11.1]
  116702278: receptor-interacting serine/threonine-protein kinase 2-like [K08847; EC 2.7.11.1]
  si:dkey-32e23.4 (116690185): dynamin-1-like protein isoform X1 [K17065; EC 3.6.5.5]
  dnm1l (116693901): dynamin-1-like protein isoform X1 [K17065; EC 3.6.5.5]
  116673074: dynamin-1-like protein isoform X1 [K17065; EC 3.6.5.5]
  nampt2 (116687964): nicotinamide phosphoribosyltransferase-like [K03462; EC 2.4.2.12]
  nampt1 (116672787): nicotinamide phosphoribosyltransferase [K03462; EC 2.4.2.12]
  cybb (116673729): cytochrome b-245 heavy chain isoform X1 [K21421; EC 1.-.-.-]
  cyba (116692040): cytochrome b-245 light chain [K08009]
  txnipa (116702157): thioredoxin-interacting protein [K20910]
  txnb (116707030): thioredoxin [K03671]
  txn2 (116702841): thioredoxin, mitochondrial [K03671]
  nek7 (116695399): serine/threonine-protein kinase Nek7 [K20876; EC 2.7.11.34]
  brcc3 (116704160): lys-63-specific deubiquitinase BRCC36 [K11864; EC 3.4.19.-]
  hsp90aa1.2 (116706735): heat shock protein HSP 90-alpha isoform X1 [K04079]
  116690617: proline-serine-threonine phosphatase-interacting protein 1-like isoform X1 [K12804]
  pstpip1a (116694070): proline-serine-threonine phosphatase-interacting protein 1-like isoform X1 [K12804]
  casp8 (116698760): caspase-8-like [K04398; EC 3.4.22.61]
  116698766: caspase-8-like isoform X1 [K04398; EC 3.4.22.61]
  fadd (116690512): FAS-associated death domain protein [K02373]
  prkcda (116688371): protein kinase C delta type-like [K06068; EC 2.7.11.13]
  116688666: protein kinase C delta type-like [K06068; EC 2.7.11.13]
  tp53bp1 (116685811): TP53-binding protein 1 isoform X1 [K20915]
  rhoaa (116691940): rho-related GTP-binding protein RhoA-C [K04513]
  rhoab (116692018): rho-related GTP-binding protein RhoA-B-like [K04513]
  116692455: rho-related GTP-binding protein RhoA-C-like isoform X1 [K04513]
  116687703: rho-related GTP-binding protein RhoA-B [K04513]
  rhoca (116688259): rho-related GTP-binding protein RhoA-D isoform X1 [K04513]
  pkn1a (116705542): LOW QUALITY PROTEIN: serine/threonine-protein kinase N1 [K06071; EC 2.7.11.13]
  pkn1b (116702261): serine/threonine-protein kinase N2-like [K06071; EC 2.7.11.13]
  pkn2a (116699743): serine/threonine-protein kinase N2 isoform X1 [K23691; EC 2.7.11.13]
  ywhae1 (116674797): 14-3-3 protein epsilon-like isoform X1 [K06630]
  116700739: 14-3-3 protein epsilon isoform X1 [K06630]
  116698079: interferon lambda receptor 1-like [K05131]
  jak1 (116696159): tyrosine-protein kinase JAK1 isoform X1 [K11217; EC 2.7.10.2]
  tyk2 (116703721): non-receptor tyrosine-protein kinase TYK2 [K11219; EC 2.7.10.2]
  stat1a (116674022): signal transducer and activator of transcription 1-alpha/beta isoform X1 [K11220]
  116698329: signal transducer and activator of transcription 1-alpha/beta-like isoform X1 [K11220]
  stat2 (116688367): signal transducer and activator of transcription 1-alpha/beta-like isoform X1 [K11221]
  ticam1 (116699508): TIR domain-containing adapter molecule 1-like [K05842]
  myd88 (116672056): myeloid differentiation primary response protein MyD88 [K04729]
  irak4 (116694099): interleukin-1 receptor-associated kinase 4 isoform X1 [K04733; EC 2.7.11.1]

## Compounds on the reference map, across all species
ATP; Calcium cation; L-Homocysteine; Potassium cation; Nitric oxide; D-myo-Inositol 1,4,5-trisphosphate

## Related pathways
  MAPK signaling pathway; Autophagy - animal; Toll-like receptor signaling pathway
